Pathway: Phosphatidylinositol signaling system - Condylostylus longicornis
KEGG pathway clon04070
Organism: Condylostylus longicornis (Eukaryotes > Animals > Insects > Diptera)
Genes are placed on KEGG's reference pathway by orthology. The organism may not use every step.
Class: Environmental Information Processing > Signal transduction

Reactions
* 1D-myo-Inositol 3-phosphate => myo-Inositol. 1D-myo-Inositol 3-phosphate + H2O <=> myo-Inositol + Orthophosphate (R01187, EC 3.1.3.25). Catalysed by myo-inositol-1(or 4)-monophosphatase: 129612387, 129606131, 129606241, 129616329.
* myo-Inositol + CDP-diacylglycerol => 1-Phosphatidyl-D-myo-inositol. CDP-diacylglycerol + myo-Inositol <=> CMP + 1-Phosphatidyl-D-myo-inositol (R01802, EC 2.7.8.11). Catalysed by CDP-diacylglycerol--inositol 3-phosphatidyltransferase: Pis (129618715).
* 1-Phosphatidyl-D-myo-inositol => 1,2-Diacyl-sn-glycerol + Inositol 1-phosphate. 1-Phosphatidyl-D-myo-inositol + H2O <=> Inositol 1-phosphate + 1,2-Diacyl-sn-glycerol (R03332, EC 3.1.4.11). Catalysed by phosphatidylinositol phospholipase C, gamma-1: sl (129606649); phosphatidylinositol phospholipase C, beta: norpA (129607662), Plc21C (129608336); phosphatidylinositol phospholipase C, epsilon: 129616248.
* Inositol 1-phosphate => myo-Inositol. Inositol 1-phosphate + H2O <=> myo-Inositol + Orthophosphate (R01185, EC 3.1.3.25). Catalysed by myo-inositol-1(or 4)-monophosphatase: 129612387, 129606131, 129606241, 129616329.
* 1,2-Diacyl-sn-glycerol => Phosphatidate. ATP + 1,2-Diacyl-sn-glycerol <=> ADP + Phosphatidate (R02240, EC 2.7.1.107). Catalysed by diacylglycerol kinase (ATP): rdgA (129607005), 129607830, Dgkepsilon (129612214), Dgk (129612220), 129615663, 129618082.
* Phosphatidate => CDP-diacylglycerol. CTP + Phosphatidate <=> Diphosphate + CDP-diacylglycerol (R01799, EC 2.7.7.41). Catalysed by phosphatidate cytidylyltransferase: Cds (129613647), 129616654, 129606509.
* 1-Phosphatidyl-D-myo-inositol => 1-Phosphatidyl-1D-myo-inositol 4-phosphate. ATP + 1-Phosphatidyl-D-myo-inositol <=> ADP + 1-Phosphatidyl-1D-myo-inositol 4-phosphate (R03361, EC 2.7.1.67). Catalysed by phosphatidylinositol 4-kinase A: Pi4KIIIalpha (129607665); phosphatidylinositol 4-kinase type 2: Pi4KIIalpha (129616140); phosphatidylinositol 4-kinase B: fwd (129608839).
* 1-Phosphatidyl-1D-myo-inositol 4-phosphate => 1-Phosphatidyl-D-myo-inositol 4,5-bisphosphate. ATP + 1-Phosphatidyl-1D-myo-inositol 4-phosphate <=> ADP + 1-Phosphatidyl-D-myo-inositol 4,5-bisphosphate (R03469, EC 2.7.1.68). Catalysed by 1-phosphatidylinositol-4-phosphate 5-kinase: 129606943, PIP5K59B (129607537), PIP4K (129614694).
* 1-Phosphatidyl-D-myo-inositol 4,5-bisphosphate => D-myo-Inositol 1,4,5-trisphosphate + 1,2-Diacyl-sn-glycerol. 1-Phosphatidyl-D-myo-inositol 4,5-bisphosphate + H2O <=> D-myo-Inositol 1,4,5-trisphosphate + 1,2-Diacyl-sn-glycerol (R03435, EC 3.1.4.11). Catalysed by phosphatidylinositol phospholipase C, gamma-1: sl; phosphatidylinositol phospholipase C, beta: norpA, Plc21C; phosphatidylinositol phospholipase C, epsilon: 129616248.
* D-myo-Inositol 1,4,5-trisphosphate => 1D-myo-Inositol 1,4-bisphosphate. D-myo-Inositol 1,4,5-trisphosphate + H2O <=> 1D-myo-Inositol 1,4-bisphosphate + Orthophosphate (R03394, EC 3.1.3.56). Catalysed by inositol polyphosphate 5-phosphatase INPP5A: 5PtaseI (129611062).
* 1D-myo-Inositol 1,4-bisphosphate => myo-Inositol 4-phosphate. 1D-myo-Inositol 1,3,4-trisphosphate + H2O <=> D-myo-Inositol 3,4-bisphosphate + Orthophosphate (R03427, EC 3.1.3.57). Catalysed by inositol polyphosphate 1-phosphatase: Ipp (129614452).
* myo-Inositol 4-phosphate => myo-Inositol. myo-Inositol 4-phosphate + H2O <=> myo-Inositol + Orthophosphate (R01186, EC 3.1.3.25). Catalysed by myo-inositol-1(or 4)-monophosphatase: 129612387, 129606131, 129606241, 129616329.
* D-myo-Inositol 1,4,5-trisphosphate => 1D-myo-Inositol 1,3,4,5-tetrakisphosphate. ATP + D-myo-Inositol 1,4,5-trisphosphate <=> ADP + 1D-myo-Inositol 1,3,4,5-tetrakisphosphate (R03433, EC 2.7.1.127). Catalysed by 1D-myo-inositol-triphosphate 3-kinase: IP3K1 (129618596).
* 1D-myo-Inositol 1,3,4,5-tetrakisphosphate => 1D-myo-Inositol 1,3,4-trisphosphate. 1D-myo-Inositol 1,3,4,5-tetrakisphosphate + H2O <=> 1D-myo-Inositol 1,3,4-trisphosphate + Orthophosphate (R03430, EC 3.1.3.56). Catalysed by inositol polyphosphate 5-phosphatase INPP5A: 5PtaseI.
* 1D-myo-Inositol 1,3,4-trisphosphate => D-myo-Inositol 3,4-bisphosphate. 1D-myo-Inositol 1,4-bisphosphate + H2O <=> myo-Inositol 4-phosphate + Orthophosphate (R03393, EC 3.1.3.57). Catalysed by inositol polyphosphate 1-phosphatase: Ipp.
* 1D-myo-Inositol 1,3,4,6-tetrakisphosphate => 1D-myo-Inositol 1,3,4,5,6-pentakisphosphate. ATP + 1D-myo-Inositol 1,3,4,6-tetrakisphosphate <=> ADP + 1D-myo-Inositol 1,3,4,5,6-pentakisphosphate (R03478, EC 2.7.1.140). Catalysed by inositol-polyphosphate multikinase: Ipk2 (129613334).
* Phytic acid => 1-Diphosinositol pentakisphosphate. ATP + Phytic acid <=> ADP + 1-Diphosinositol pentakisphosphate (R05799, EC 2.7.4.24). Catalysed by inositol-hexakisphosphate/diphosphoinositol-pentakisphosphate 1-kinase: l(1)G0196 (129614237).
* 5-PP-InsP5 => 1D-myo-Inositol 1,5-bis(diphosphate) 2,3,4,6-tetrakisphosphate. ATP + 5-PP-InsP5 <=> ADP + 1D-myo-Inositol 1,5-bis(diphosphate) 2,3,4,6-tetrakisphosphate (R08964, EC 2.7.4.24). Catalysed by inositol-hexakisphosphate/diphosphoinositol-pentakisphosphate 1-kinase: l(1)G0196.
* 1D-myo-Inositol 1,3,4,5-tetrakisphosphate => 1D-myo-Inositol 1,3,4,5,6-pentakisphosphate. ATP + 1D-myo-Inositol 1,3,4,5-tetrakisphosphate <=> ADP + 1D-myo-Inositol 1,3,4,5,6-pentakisphosphate (R10953, EC 2.7.1.151). Catalysed by inositol-polyphosphate multikinase: Ipk2.
* D-myo-Inositol 1,4,5-trisphosphate => 1D-myo-Inositol 1,4,5,6-tetrakisphosphate. ATP + D-myo-Inositol 1,4,5-trisphosphate <=> ADP + 1D-myo-Inositol 1,4,5,6-tetrakisphosphate (R05800, EC 2.7.1.151). Catalysed by inositol-polyphosphate multikinase: Ipk2.
* 1D-myo-Inositol 1,4,5,6-tetrakisphosphate => 1D-myo-Inositol 1,3,4,5,6-pentakisphosphate. ATP + 1D-myo-Inositol 1,4,5,6-tetrakisphosphate <=> ADP + 1D-myo-Inositol 1,3,4,5,6-pentakisphosphate (R05801, EC 2.7.1.151). Catalysed by inositol-polyphosphate multikinase: Ipk2.
* 1-Phosphatidyl-D-myo-inositol 4,5-bisphosphate => 1-Phosphatidyl-1D-myo-inositol 4-phosphate. 1-Phosphatidyl-D-myo-inositol 4,5-bisphosphate + H2O <=> 1-Phosphatidyl-1D-myo-inositol 4-phosphate + Orthophosphate (R04404, EC 3.1.3.36). Catalysed by inositol polyphosphate 5-phosphatase INPP5B/F: Ocrl (129606659); inositol polyphosphate 5-phosphatase INPP5E: INPP5E (129609030); synaptojanin: Synj (129608658).
* 1-Phosphatidyl-1D-myo-inositol 4-phosphate => 1-Phosphatidyl-1D-myo-inositol 3,4-bisphosphate. ATP + 1-Phosphatidyl-1D-myo-inositol 4-phosphate <=> ADP + 1-Phosphatidyl-1D-myo-inositol 3,4-bisphosphate (R05795, EC 2.7.1.154). Catalysed by phosphatidylinositol-4-phosphate 3-kinase: Pi3K68D (129610130); phosphoinositide-3-kinase regulatory subunit alpha/beta/delta: Pi3K21B (129613108).
* 1-Phosphatidyl-D-myo-inositol => 1-Phosphatidyl-1D-myo-inositol 3-phosphate. ATP + 1-Phosphatidyl-D-myo-inositol <=> ADP + 1-Phosphatidyl-1D-myo-inositol 3-phosphate (R03362, EC 2.7.1.137, 2.7.1.154). Catalysed by phosphatidylinositol 3-kinase: Pi3K59F (129619389), 129606232; phosphatidylinositol-4-phosphate 3-kinase: Pi3K68D; phosphoinositide-3-kinase regulatory subunit alpha/beta/delta: Pi3K21B.
* 1-Phosphatidyl-1D-myo-inositol 3-phosphate => 1-Phosphatidyl-1D-myo-inositol 3,5-bisphosphate. ATP + 1-Phosphatidyl-1D-myo-inositol 3-phosphate <=> ADP + 1-Phosphatidyl-1D-myo-inositol 3,5-bisphosphate (R05802, EC 2.7.1.150). Catalysed by 1-phosphatidylinositol-3-phosphate 5-kinase: fab1 (129612232).
* 1-Phosphatidyl-1D-myo-inositol 3,5-bisphosphate => 1-Phosphatidyl-1D-myo-inositol 5-phosphate. 1-Phosphatidyl-1D-myo-inositol 3,5-bisphosphate + H2O <=> 1-Phosphatidyl-1D-myo-inositol 5-phosphate + Orthophosphate (R10928, EC 3.1.3.95). Catalysed by myotubularin-related protein 1/2: mtm (129610024); myotubularin-related protein 6/7/8: Mtmr6 (129610893); myotubularin-related protein 14: EDTP (129608565).
* 1-Phosphatidyl-D-myo-inositol 4,5-bisphosphate => Phosphatidylinositol-3,4,5-trisphosphate. ATP + 1-Phosphatidyl-D-myo-inositol 4,5-bisphosphate <=> ADP + Phosphatidylinositol-3,4,5-trisphosphate (R04545, EC 2.7.1.153). Catalysed by phosphatidylinositol-4,5-bisphosphate 3-kinase catalytic subunit alpha/beta/delta: Pi3K92E (129607237); phosphoinositide-3-kinase regulatory subunit alpha/beta/delta: Pi3K21B.
* 1-Phosphatidyl-D-myo-inositol 4,5-bisphosphate => 1-Phosphatidyl-1D-myo-inositol 5-phosphate. 1-Phosphatidyl-D-myo-inositol 4,5-bisphosphate + H2O <=> 1-Phosphatidyl-1D-myo-inositol 5-phosphate + Orthophosphate (R08981, EC 3.1.3.78). Catalysed by phosphatidylinositol-4,5-bisphosphate 4-phosphatase: 129609136.
* Phosphatidylinositol-3,4,5-trisphosphate => 1-Phosphatidyl-1D-myo-inositol 3,4-bisphosphate. Phosphatidylinositol-3,4,5-trisphosphate + H2O <=> 1-Phosphatidyl-1D-myo-inositol 3,4-bisphosphate + Orthophosphate (R09827, EC 3.1.3.36). Catalysed by inositol polyphosphate 5-phosphatase INPP5B/F: Ocrl; inositol polyphosphate 5-phosphatase INPP5E: INPP5E; synaptojanin: Synj.
* 1-Phosphatidyl-1D-myo-inositol 4-phosphate => 1,2-Diacyl-sn-glycerol + 1D-myo-Inositol 1,4-bisphosphate. 1-Phosphatidyl-1D-myo-inositol 4-phosphate + H2O <=> 1D-myo-Inositol 1,4-bisphosphate + 1,2-Diacyl-sn-glycerol (R10952, EC 3.1.4.11). Catalysed by phosphatidylinositol phospholipase C, gamma-1: sl; phosphatidylinositol phospholipase C, beta: norpA, Plc21C; phosphatidylinositol phospholipase C, epsilon: 129616248.
* 1-Phosphatidyl-1D-myo-inositol 4-phosphate => 1-Phosphatidyl-D-myo-inositol. 1-Phosphatidyl-1D-myo-inositol 4-phosphate + H2O <=> 1-Phosphatidyl-D-myo-inositol + Orthophosphate (R11680, EC 3.1.3.-). Catalysed by phosphatidylinositol 4-phosphatase: Sac1 (129613180); phosphatidylinositol 4-phosphatase: sp3 (129614257).
* 1-Phosphatidyl-D-myo-inositol => 1-Phosphatidyl-1D-myo-inositol 5-phosphate. ATP + 1-Phosphatidyl-D-myo-inositol <=> ADP + 1-Phosphatidyl-1D-myo-inositol 5-phosphate (R10951, EC 2.7.1.150). Catalysed by 1-phosphatidylinositol-3-phosphate 5-kinase: fab1.

Other genes on the map
* 129605266: putative inositol monophosphatase 3 [K15759; EC 3.1.3.7]
* Itpr (129606879): inositol 1,4,5-trisphosphate receptor isoform X1 [K04958]
* 129615628: protein kinase C, brain isozyme-like isoform X1 [K02677; EC 2.7.11.13]
* 129618365: uncharacterized protein LOC129618365 [K02183]
* 129619263: calmodulin [K02183]
* Eip63F-1 (129610238): calcium-binding protein E63-1 isoform X1 [K02183]
* 129605624: calmodulin-like isoform X1 [K02183]
* 129617821: calmodulin-like [K02183]
